Glycolate biosynthesis in Xanthomonas graminis pv. arrhenatheri LMG 727

Class: Organic acid metabolism. Proteins placed by automatic annotation (unreviewed entries).

Sub-pathway: glycolate from 2-phosphoglycolate
Step 1 of 1: phosphoglycolate phosphatase (EC 3.1.3.18). Genes: XTALMG727_0928 (A0A0K2ZJ53), XTALMG727_2035 (A0A0K2ZPE7)
  2-phosphoglycolate + H2O = glycolate + phosphate [RHEA:14369]
